Organism: Oryza brachyantha
Source: MapMan bin assignment (PLAZA 5.0)

Genes assigned to this bin (7):
LOC102701524, OB01G44190, OB02G19020, OB03G12150, OB04G29460, OB08G18000, OB10G23720

MapMan bin: Protein modification > phosphorylation > TKL protein kinase superfamily > protein kinase (LRR-VII)
Identifier: 18.4.1.7
Parent bin: Protein modification > phosphorylation > TKL protein kinase superfamily
